Phosphonate and phosphinate metabolism - Candidatus Solibacter usitatus
KEGG pathway sus00440
Organism: Candidatus Solibacter usitatus (Prokaryotes > Bacteria > Acidobacteriota > Solibacter)
Derived from the reference map by orthology, which does not show that the pathway is active here.
Class: Metabolism > Metabolism of other amino acids

Natural products containing carbon-phosphorous bonds, so-called C-P compounds, are derivatives of phosphonate and phosphinate with substitution of alkyl group for hydrogen of phosphorus-hydrogen bonds. C-P compounds have been found in many organisms, but only protists and bacteria, mostly Actinobacteria, have biosynthetic capacity. A common reaction in the biosynthetic pathway is C-P bond forming reaction from phosphoenolpyruvate (PEP) to phosphonopyruvate (PnPy) catalyzed by PEP phosphomutase. 2-Aminoethylphosphonate (AEP) is the most abundant C-P compound in the natural world. AEP derivatives include phosphonoprotein, phosphonoglycan, and phosphonolipid. Other known C-P compounds are bioactive substances used in medicine (antibiotics) and agriculture (herbicide) such as fosfomycin, FR-33289, rhizocticin, and bialaphos.

## Reactions
  Phosphonoacetate => Acetate. Phosphonoacetate + H2O <=> Acetate + Orthophosphate (R00318, EC 3.11.1.2). Catalysed by phosphonoacetate hydrolase: Acid_4377.
  alpha-D-Ribose 1,2-cyclic phosphate 5-phosphate => D-Ribose 1,5-bisphosphate. alpha-D-Ribose 1,2-cyclic phosphate 5-phosphate + H2O <=> D-Ribose 1,5-bisphosphate (R10205, EC 3.1.4.55). Catalysed by phosphoribosyl 1,2-cyclic phosphate phosphodiesterase: Acid_1840.
